Pathway: Peroxisome - Anopheles marshallii
KEGG pathway amrs04146
Organism: Anopheles marshallii (Eukaryotes > Animals > Insects > Diptera)
The steps and any description are KEGG's general ones. This genome's genes are matched to them by orthology.
Only part of this genome's gene assignments is listed here.
Class: Cellular Processes > Transport and catabolism

Peroxisomes are essential organelles that play a key role in redox signalling and lipid homeostasis. They contribute to many crucial metabolic processes such as fatty acid oxidation, biosynthesis of ether lipids and free radical detoxification. The biogenesis of peroxisomes starts with the early peroxins PEX3, PEX16 and PEX19 and proceeds via several steps. The import of membrane proteins into peroxisomes needs PEX19 for recognition, targeting and insertion via docking at PEX3. Matrix proteins in the cytosol are recognized by peroxisomal targeting signals (PTS) and transported to the docking complex at the peroxisomal membrane. Peroxisomes' deficiencies lead to severe and often fatal inherited peroxisomal disorders (PD). PDs are usually classified in two groups. The first group is disorders of peroxisome biogenesis which include Zellweger syndrome, and the second group is single peroxisomal enzyme deficiencies.

Interactions and regulation (reference wiring, genes placed by orthology)
* Pex1 is linked to Pex6 (relation type not given).
* Pex7 is linked to Pex5 (relation type not given).
* Pex5 is linked to Pex14 (relation type not given).
* 128712243 [PEX13] is linked to Pex14 (relation type not given).

Genes
* 128707619: isocitrate dehydrogenase [NADP], mitochondrial-like [K00031; EC 1.1.1.42]
* 128711358: uncharacterized protein LOC128711358 [K00106; EC 1.17.1.4, 1.17.3.2]
* 128711911: xanthine dehydrogenase/oxidase-like [K00106; EC 1.17.1.4, 1.17.3.2]
* 128712026: xanthine dehydrogenase-like [K00106; EC 1.17.1.4, 1.17.3.2]
* 128713153: uncharacterized protein LOC128713153 [K00106; EC 1.17.1.4, 1.17.3.2]
* 128713418: uncharacterized protein LOC128713418 [K00106; EC 1.17.1.4, 1.17.3.2]
* 128710021: probable peroxisomal acyl-coenzyme A oxidase 1 [K00232; EC 1.3.3.6]
* Daao1 (128713675): D-aspartate oxidase [K00272; EC 1.4.3.1]
* 128708976: D-aspartate oxidase-like [K00273; EC 1.4.3.3]
* 128714401: carnitine O-acetyltransferase [K00624; EC 2.3.1.7]
* Dhap-at (128706826): glyceronephosphate O-acyltransferase [K00649; EC 2.3.1.42]
* Agps (128719409): alkyldihydroxyacetonephosphate synthase [K00803; EC 2.5.1.26]
* 128712501: mevalonate kinase [K00869; EC 2.7.1.36]
* 128711415: hydroxymethylglutaryl-CoA lyase [K01640; EC 4.1.3.4]
* Amacr (128711710): alpha-methylacyl-CoA racemase [K01796; EC 5.1.99.4]
* Acsl (128709668): fatty acid CoA ligase Acsl3 isoform X1 [K01897; EC 6.2.1.3]
* 128709969: long-chain-fatty-acid--CoA ligase 1 isoform X1 [K01897; EC 6.2.1.3]
* 128712071: catalase [K03781; EC 1.11.1.6]
* Sod2 (128706857): superoxide dismutase, Fe-Mn family [K04564; EC 1.15.1.1]
* 128711946: superoxide dismutase [Cu-Zn] [K04565; EC 1.15.1.1]
* ABCD (128710015): ATP-binding cassette, subfamily D (ALD), member 2 [K05676; EC 7.6.2.4]
* Pmp70 (128714199): ATP-binding cassette, subfamily D (ALD), member 3 [K05677; EC 7.6.2.4]
* 128708416: carnitine O-octanoyltransferase [K05940; EC 2.3.1.137]
* Pex2 (128707937): peroxin-2 [K06664; EC 2.3.2.27, 2.3.2.36]
* ScpX (128715786): sterol carrier protein 2 [K08764; EC 2.3.1.176]
* Dhrs4 (128715992): dehydrogenase/reductase SDR family member 4 [K11147; EC 1.1.-.-]
* Prx5 (128718867): peroxiredoxin 5 [K11187; EC 1.11.1.24]
* Hacl (128710177): 2-hydroxyacyl-CoA lyase [K12261; EC 4.1.2.63]
* Mfe2 (128712471): (3R)-3-hydroxyacyl-CoA dehydrogenase / 3a,7a,12a-trihydroxy-5b-cholest-24-enoyl-CoA hydratase / enoyl-CoA hydratase 2 [K12405; EC 1.1.1.-, 4.2.1.107, 4.2.1.119]
* 128719023: phosphomevalonate kinase [K13273; EC 2.7.4.2]
* 128719020: peroxiredoxin 1 [K13279; EC 1.11.1.24]
* Pex16 (128707532): peroxin-16 [K13335]
* Pex3 (128708172): peroxin-3 [K13336]
* Pex19 (128712019): peroxin-19 [K13337]
* Pex1 (128708156): peroxin-1 [K13338; EC 3.6.4.-]
* Pex6 (128707244): peroxin-6 [K13339; EC 3.6.4.-]
* Pex7 (128715390): peroxin-7 [K13341]
* Pex5 (128713948): peroxin-5 [K13342]
* Pex14 (128714104): peroxin-14 [K13343]
* 128712243: peroxin-13 [K13344]
* Pex12 (128718326): peroxin-12 [K13345]
* Pex10 (128712118): peroxin-10 [K13346; EC 2.3.2.27]
* 128712180: peroxisomal membrane protein 2 [K13347]
* 128707849: mpv17-like protein 2 [K13348]
* 128717865: mpv17-like protein 2 [K13348]
* Pex11ab (128714987): peroxin-11B [K13352]
* Pex11c (128707103): peroxin-11C [K13353]
* PMP34 (128712155): solute carrier family 25 (peroxisomal adenine nucleotide transporter), member 17 [K13354]
